Protein lipoylation via endogenous pathway in Proteus myxofaciens ATCC 19692

Class: Protein modification. Proteins placed by automatic annotation (unreviewed entries).

Sub-pathway: protein N(6)-(lipoyl)lysine from octanoyl-[acyl-carrier-protein]
Step 1 of 2: lipoyl(octanoyl) transferase (EC 2.3.1.181). Genes: lipB (M983_2556, A0A198FIR0)
  octanoyl-[ACP] + L-lysyl-[protein] = N(6)-octanoyl-L-lysyl-[protein] + holo-[ACP] + H(+) [RHEA:17665]
Step 2 of 2: lipoyl synthase (EC 2.8.1.8). Genes: lipA (M983_2555, A0A198FHF6)
  [[Fe-S] cluster scaffold protein carrying a second [4Fe-4S](2+) cluster] + N(6)-octanoyl-L-lysyl-[protein] + 2 oxidized [2Fe-2S]-[ferredoxin] + 2 S-adenosyl-L-methionine + 4 H(+) = [[Fe-S] cluster scaffold protein] + N(6)-[(R)-dihydrolipoyl]-L-lysyl-[protein] + 4 Fe(3+) + 2 hydrogen sulfide + 2 5'-deoxyadenosine + 2 L-methionine + 2 reduced [2Fe-2S]-[ferredoxin] [RHEA:16585]
